Pathway: ATP-dependent chromatin remodeling - Saprolegnia parasitica
KEGG pathway spar03082
Organism: Saprolegnia parasitica (Eukaryotes > Protists > Stramenopiles > Oomycetes)
The steps and any description are KEGG's general ones. This genome's genes are matched to them by orthology.
Class: Genetic Information Processing > Chromosome

Genes:
* SPRG_00818: hypothetical protein [K11654; EC 5.6.2.-]
* SPRG_11643: hypothetical protein [K11654; EC 5.6.2.-]
* SPRG_05036: hypothetical protein [K11655]
* SPRG_01401: hypothetical protein [K02326; EC 2.7.7.7]
* SPRG_10379: histone-binding protein RBBP4 [K10752]
* SPRG_06702: hypothetical protein [K06067; EC 3.5.1.98]
* SPRG_06707: histone deacetylase 1 [K06067; EC 3.5.1.98]
* SPRG_11722: hypothetical protein [K06067; EC 3.5.1.98]
* SPRG_11723: hypothetical protein [K06067; EC 3.5.1.98]
* SPRG_18548: histone deacetylase 1 [K06067; EC 3.5.1.98]
* SPRG_03008: hypothetical protein [K11648]
* SPRG_02610: hypothetical protein [K11649]
* SPRG_04181: hypothetical protein [K11650]
* SPRG_10715: hypothetical protein [K22184]
* SPRG_11467: hypothetical protein [K05610; EC 3.4.19.12]
* SPRG_20323: RuvB-like 1 [K04499; EC 5.6.2.4]
* SPRG_12082: RuvB-like 2 [K11338; EC 5.6.2.3]
* SPRG_02479: hypothetical protein [K09201]
* SPRG_18133: hypothetical protein [K09201]
* SPRG_22134: hypothetical protein [K11661; EC 5.6.2.-]
* SPRG_02263: hypothetical protein [K11324]
* SPRG_19102: hypothetical protein [K11341]
* SPRG_05799: hypothetical protein [K11664]
* SPRG_04128: histone H2A [K11251]
* SPRG_06968: hypothetical protein [K11251]
* SPRG_10121: histone H2A.1 [K11251]
* SPRG_04382: hypothetical protein [K11662]
* SPRG_13358: hypothetical protein [K11663]
* SPRG_19413: hypothetical protein [K08874]
* SPRG_00750: hypothetical protein [K11322]
